Organism: Methylophaga sulfidovorans. Proteins placed by automatic annotation (unreviewed entries).

Sub-pathway: chorismate from D-erythrose 4-phosphate and phosphoenolpyruvate
Step 1 of 7: 3-deoxy-7-phosphoheptulonate synthase (EC 2.5.1.54). Genes: SAMN04488079_1109 (A0A1I3Z7F8), SAMN04488079_11461 (A0A1I4AG16)
  D-erythrose 4-phosphate + phosphoenolpyruvate + H2O = 7-phospho-2-dehydro-3-deoxy-D-arabino-heptonate + phosphate [RHEA:14717]
Step 2 of 7: 3-dehydroquinate synthase (EC 4.2.3.4). Genes: aroB (SAMN04488079_107116, A0A1I3Y2Y1)
  7-phospho-2-dehydro-3-deoxy-D-arabino-heptonate = 3-dehydroquinate + phosphate [RHEA:21968]
Step 3 of 7: 3-dehydroquinate dehydratase (EC 4.2.1.10). Genes: aroQ (SAMN04488079_10780, A0A1I3Y2C5)
  3-dehydroquinate = 3-dehydroshikimate + H2O [RHEA:21096]
Step 4 of 7: shikimate dehydrogenase (NADP(+)) (EC 1.1.1.25). Genes: aroE (SAMN04488079_106127, A0A1I3XL04)
  shikimate + NADP(+) = 3-dehydroshikimate + NADPH + H(+) [RHEA:17737]
Step 5 of 7: shikimate kinase (EC 2.7.1.71). Genes: aroK (SAMN04488079_107115, A0A1I3Y389)
  shikimate + ATP = 3-phosphoshikimate + ADP + H(+) [RHEA:13121]
Step 6 of 7: 3-phosphoshikimate 1-carboxyvinyltransferase (EC 2.5.1.19). Genes: aroA (SAMN04488079_10286, A0A1I3UUR6)
  3-phosphoshikimate + phosphoenolpyruvate = 5-O-(1-carboxyvinyl)-3-phosphoshikimate + phosphate [RHEA:21256]
Step 7 of 7: chorismate synthase (EC 4.2.3.5). Genes: aroC (SAMN04488079_12220, A0A1I4BXZ0)
  5-O-(1-carboxyvinyl)-3-phosphoshikimate = chorismate + phosphate [RHEA:21020]

Pathway: chorismate biosynthesis (metabolic intermediate biosynthesis) in Methylophaga sulfidovorans.
